Oxidative phosphorylation in Zoogloea ramigera

Class: Energy metabolism. Proteins placed by automatic annotation (unreviewed entries).

Member: cytochrome-c oxidase (EC 7.1.1.9). Genes: ccoN (ZRA01_11240, A0A4Y4CQ76), ctaD (ZRA01_20700, A0A4Y4CY74)
  4 Fe(II)-[cytochrome c] + O2 + 8 H(+)(in) = 4 Fe(III)-[cytochrome c] + 2 H2O + 4 H(+)(out) [RHEA:11436]
Other members. Genes: ZRA01_11210 (A0A4Y4CQ65)
